IMP biosynthesis via de novo pathway in Phaeodactylum tricornutum CCAP 1055/1

Class: Purine metabolism. Proteins placed by automatic annotation (unreviewed entries).

Sub-pathway: 5-amino-1-(5-phospho-D-ribosyl)imidazole from N(2)-formyl-N(1)-(5-phospho-D-ribosyl)glycinamide
Step 1 of 2: phosphoribosylformylglycinamidine synthase (EC 6.3.5.3). Genes: PHATRDRAFT_17772 (B7FQE5)
  N(2)-formyl-N(1)-(5-phospho-beta-D-ribosyl)glycinamide + L-glutamine + ATP + H2O = 2-formamido-N(1)-(5-O-phospho-beta-D-ribosyl)acetamidine + L-glutamate + ADP + phosphate + H(+) [RHEA:17129]
Step 2 of 2: phosphoribosylformylglycinamidine cyclo-ligase (EC 6.3.3.1). Genes: PHATRDRAFT_47067 (B7G2B9)
  2-formamido-N(1)-(5-O-phospho-beta-D-ribosyl)acetamidine + ATP = 5-amino-1-(5-phospho-beta-D-ribosyl)imidazole + ADP + phosphate + H(+) [RHEA:23032]

Sub-pathway: 5-amino-1-(5-phospho-D-ribosyl)imidazole-4-carboxylate from 5-amino-1-(5-phospho-D-ribosyl)imidazole (carboxylase route)
Step 1 of 1: phosphoribosylaminoimidazole carboxylase (EC 4.1.1.21). Genes: PHATRDRAFT_56626 (B7FS21)
  5-amino-1-(5-phospho-D-ribosyl)imidazole-4-carboxylate + H(+) = 5-amino-1-(5-phospho-beta-D-ribosyl)imidazole + CO2 [RHEA:10792]

Sub-pathway: 5-amino-1-(5-phospho-D-ribosyl)imidazole-4-carboxamide from 5-amino-1-(5-phospho-D-ribosyl)imidazole-4-carboxylate
Step 2 of 2: adenylosuccinate lyase (EC 4.3.2.2). Genes: PHATRDRAFT_18087 (B7FS29)
  N(6)-(1,2-dicarboxyethyl)-AMP = fumarate + AMP [RHEA:16853]
  (2S)-2-[5-amino-1-(5-phospho-beta-D-ribosyl)imidazole-4-carboxamido]succinate = 5-amino-1-(5-phospho-beta-D-ribosyl)imidazole-4-carboxamide + fumarate [RHEA:23920]

Not placed at a step:
Other members. Genes: PHATRDRAFT_56630 (B7FS23), PHATRDRAFT_52684 (B7FXS0), PHATRDRAFT_23429 (B7GBN9), PHATRDRAFT_50631 (B7GER7)
